Organism: Cecembia calidifontis. Proteins placed by automatic annotation (unreviewed entries).

Sub-pathway: D-glyceraldehyde 3-phosphate and glycerone phosphate from D-glucose
Step 2 of 4: glucose-6-phosphate isomerase (EC 5.3.1.9). Genes: pgi (BC751_2550, A0A4Q7P9T7)
  alpha-D-glucose 6-phosphate = beta-D-fructose 6-phosphate [RHEA:11816]
Step 3 of 4: 6-phosphofructokinase (EC 2.7.1.11). Genes: pfkA (BC751_2633, A0A4Q7P9W5), pfkA (BC751_2932, A0A4Q7PAL5), pfkA (BC751_3343, A0A4Q7PBS0)
  beta-D-fructose 6-phosphate + ATP = beta-D-fructose 1,6-bisphosphate + ADP + H(+) [RHEA:16109]
Step 4 of 4: fructose-bisphosphate aldolase (EC 4.1.2.13). Genes: BC751_2930 (A0A4Q7PAS0)
  beta-D-fructose 1,6-bisphosphate = D-glyceraldehyde 3-phosphate + dihydroxyacetone phosphate [RHEA:14729]

Sub-pathway: D-glyceraldehyde 3-phosphate from glycerone phosphate
Step 1 of 1: triose-phosphate isomerase (EC 5.3.1.1). Genes: tpiA (BC751_1173, A0A4Q7P770)
  D-glyceraldehyde 3-phosphate = dihydroxyacetone phosphate [RHEA:18585]

Sub-pathway: pyruvate from D-glyceraldehyde 3-phosphate
Step 2 of 5: phosphoglycerate kinase (EC 2.7.2.3). Genes: pgk (BC751_4372, A0A4Q7PE69)
  (2R)-3-phosphoglycerate + ATP = (2R)-3-phospho-glyceroyl phosphate + ADP [RHEA:14801]
Step 3 of 5: phosphoglycerate mutase (2,3-diphosphoglycerate-dependent) (EC 5.4.2.11); phosphoglycerate mutase (2,3-diphosphoglycerate-independent) (EC 5.4.2.12). Genes: gpmI (BC751_1102, A0A4Q7P7R0)
  (2R)-2-phosphoglycerate = (2R)-3-phosphoglycerate [RHEA:15901]
Step 4 of 5: phosphopyruvate hydratase (EC 4.2.1.11). Genes: eno (BC751_0120, A0A4V2F603)
  (2R)-2-phosphoglycerate = phosphoenolpyruvate + H2O [RHEA:10164]
Step 5 of 5: pyruvate kinase (EC 2.7.1.40). Genes: BC751_0783 (A0A4Q7P5M8), BC751_2621 (A0A4Q7PA06)
  pyruvate + ATP = phosphoenolpyruvate + ADP + H(+) [RHEA:18157]

Pathway: glycolysis (carbohydrate degradation) in Cecembia calidifontis.
